L-serine biosynthesis in Stercorarius parasiticus

Class: Amino-acid biosynthesis. Proteins placed by automatic annotation (unreviewed entries).

Sub-pathway: L-serine from 3-phospho-D-glycerate
Step 1 of 3: phosphoglycerate dehydrogenase (EC 1.1.1.95). Genes: Phgdh (STEPAR_R01990, A0A7K9F022)
  (2R)-3-phosphoglycerate + NAD(+) = 3-phosphooxypyruvate + NADH + H(+) [RHEA:12641]
Step 3 of 3: phosphoserine phosphatase (EC 3.1.3.3). Genes: Psph (STEPAR_R08038, A0A7K9FIM5)
  O-phospho-L-serine + H2O = L-serine + phosphate [RHEA:21208]
  O-phospho-D-serine + H2O = D-serine + phosphate [RHEA:24873]
